Signalling to ERKs

Organism: Dictyostelium discoideum
Source: Reactome R-DDI-187687

Inferred computationally, by protein orthology, from the curated human pathway; names of forms and residue numbers follow that pathway's proteins.

Part of: Signaling by NTRK1 (TRKA)
Child pathways:
- Prolonged ERK activation events
- Signalling to RAS

References, PMID: 10508738

Genes (sub-pathways included) (44): DDB_G0278535, DDB_G0280437, DDB_G0293786, arkA, drkD, gefA, gefAA, gefB, gefBB, gefC, gefD, gefE, gefF, gefG, gefH, gefI, gefJ, gefK, gefL, gefM, gefO, gefP, gefQ, gefR, gefS, gefV, gefW, gefY, glkA, nek4, rapA, rasB, rasC, rasD, rasG, rasS, rasU, rasV, rasW, rasX, rasY, rasZ, rsmA, rsmB